Organism: Phaeomoniella chlamydospora. Proteins placed by automatic annotation (unreviewed entries).

Member: purine-nucleoside phosphorylase (EC 2.4.2.1). Genes: UCRPC4_g00045 (A0A0G2F4T0)
  a purine D-ribonucleoside + phosphate = a purine nucleobase + alpha-D-ribose 1-phosphate [RHEA:19805]

Pathway: purine nucleoside salvage (purine metabolism) in Phaeomoniella chlamydospora.
